XMP biosynthesis via de novo pathway in Candidatus Enterococcus testudinis

Class: Purine metabolism. Proteins placed by automatic annotation (unreviewed entries).

Sub-pathway: XMP from IMP
Step 1 of 1: IMP dehydrogenase (EC 1.1.1.205). Genes: guaB (A5886_000009, A0A242A1P9)
  IMP + NAD(+) + H2O = XMP + NADH + H(+) [RHEA:11708]
